EMBL GEMs Shewanella japonica KCTC 22435: Nucleotides and nucleic acids
Organism: Shewanella japonica KCTC 22435
5 reactions and 1 gene.
The model file names no subsystems; reactions are grouped by the subsystem or pathway that their identifiers have in BiGG, VMH, KEGG or MetaCyc, so a group may be only a fragment of its pathway.

1. 3  nucleotidase  3  AMP (3NUCLE1), EC 3.1.3.6
   H2O + 3'-AMP → Adenosine + Phosphate  (cytosol)
   Genes: WP_080917090.1

2. 3  nucleotidase  3  UMP (3NUCLE2), EC 3.1.3.6
   H2O + 3'-UMP → Phosphate + Uridine  (cytosol)
   Genes: WP_080917090.1

3. 3  nucleotidase  3  cMP (3NUCLE3), EC 3.1.3.6
   H2O + 3'-cmp → Cytidine + Phosphate  (cytosol)
   Genes: WP_080917090.1

4. 3  nucleotidase  guanosine 3  phosphate (3NUCLE4), EC 3.1.3.6
   H2O + 3'-GMP → Guanosine + Phosphate  (cytosol)
   Genes: WP_080917090.1

5. Uricase (URIC), EC 1.7.3.3
   2 H2O + O2 + Urate → Allantoin + CO2 + Hydrogen peroxide  (cytosol)